Pathway: Flagellar assembly - Caulifigura coniformis
KEGG pathway ccos02040
Organism: Caulifigura coniformis (Prokaryotes > Bacteria > Planctomycetota > Caulifigura)
The steps and any description are KEGG's general ones. This genome's genes are matched to them by orthology.
Only part of this genome's gene assignments is listed here.
Class: Cellular Processes > Cell motility

Genes:
  flgB (Pan44_43630): flagellar basal-body rod protein FlgB [K02387]
  flgC (Pan44_43620): flagellar basal-body rod protein FlgC [K02388]
  flgD (Pan44_42670): flagellar basal-body rod modification protein FlgD [K02389]
  flgE (Pan44_42680): flagellar hook protein FlgE [K02390]
  flgG_2 (Pan44_42800): flagellar basal-body rod protein FlgF [K02391]
  flgG_3 (Pan44_42810): flagellar basal-body rod protein FlgG [K02392]
  flgH (Pan44_42830): flagellar L-ring protein FlgH [K02393]
  flgI (Pan44_42840): flagellar P-ring protein FlgI [K02394]
  flgK (Pan44_42870): flagellar hook-associated protein 1 [K02396]
  flgL (Pan44_42880): flagellar hook-associated protein 3 FlgL [K02397]
  flhA_1 (Pan44_05790): flagellar biosynthesis protein FlhA [K02400]
  flhA_2 (Pan44_42740): flagellar biosynthesis protein FlhA [K02400]
  fliA_1 (Pan44_05780): RNA polymerase sigma factor FliA [K02405]
  fliA_2 (Pan44_26410): RNA polymerase sigma factor FliA [K02405]
  fliA_3 (Pan44_38530): RNA polymerase sigma factor FliA [K02405]
  fliA_4 (Pan44_42720): RNA polymerase sigma factor FliA [K02405]
  fliC (Pan44_18210): flagellin [K02406]
  fliD (Pan44_18200): flagellar hook-associated protein 2 [K02407]
  fliF (Pan44_43600): flagellar M-ring protein FliF [K02409]
  fliG (Pan44_43590): flagellar motor switch protein FliG [K02410]
  fliI (Pan44_43580): flagellum-specific ATP synthase [K02412; EC 7.4.2.8]
  fliM (Pan44_42780): flagellar motor switch protein FliM [K02416]
  fliN (Pan44_42770): flagellar motor switch protein FliN [K02417]
  fliP_1 (Pan44_37880): flagellar biosynthesis protein FliP [K02419]
  fliP_2 (Pan44_42750): flagellar biosynthesis protein FliP [K02419]
  fliQ_1 (Pan44_37890): flagellar biosynthesis protein FliQ [K02420]
  fliQ_2 (Pan44_43550): flagellar biosynthesis protein FliQ [K02420]
  lafT (Pan44_42540): Chemotaxis protein LafT [K02556]
  motB_1 (Pan44_42550): Motility protein B [K02557]
  motB_2 (Pan44_46980): Motility protein B [K02557]
  sigA_1 (Pan44_02780): RNA polymerase primary sigma factor [K03086]
  sigA_2 (Pan44_03180): RNA polymerase primary sigma factor [K03086]
  sigA_3 (Pan44_45380): RNA polymerase primary sigma factor [K03086]
  sigA_4 (Pan44_46600): RNA polymerase primary sigma factor [K03086]
  rpoN (Pan44_33880): RNA polymerase sigma-54 factor [K03092]
